One subsystem of AGORA2 Selenomonas ruminantium AC2024, a genome-scale metabolic model of Selenomonas ruminantium AC2024, version 2.01: 17 reactions and 20 genes.

1. alcohol dehydrogenase (butanol), EC 1.1.1.-
   butanol + NAD+ <-> Butanal + H+ + NADH  (cytosol)
   Genes: g.242786.CDS.501 and unknown gene

2. Dihydroxyacetone phosphotransferase, EC 2.7.1.121
   glycerone + Phosphoenolpyruvate -> Dihydroxyacetone phosphate + Pyruvate  (cytosol)
   Genes: (g.242786.CDS.2409 or g.242786.CDS.1412) or (g.242786.CDS.1412 or g.242786.CDS.2409) or (g.242786.CDS.1284 or g.242786.CDS.1121 or g.242786.CDS.1182) or (g.242786.CDS.1410 or g.242786.CDS.1547)

3. Methylglyoxal Synthase, EC 4.2.3.3
   Dihydroxyacetone phosphate -> methylglyoxal + phosphate  (cytosol)
   Genes: g.242786.CDS.2260

4. Lactoylglutathione Lyase, EC 4.4.1.5
   Reduced glutathione + methylglyoxal -> (R)-S-lactoylglutathionate(1-)  (cytosol)
   Genes: g.242786.CDS.1364

5. Hydroxyacylglutathione Hydrolase, EC 3.1.2.6
   H2O + (R)-S-lactoylglutathionate(1-) -> Reduced glutathione + H+ + D-lactate  (cytosol)
   Genes: g.242786.CDS.1734

6. D-Lactate Dehydrogenase, EC 1.1.1.28
   D-lactate + NAD+ <-> H+ + NADH + Pyruvate  (cytosol)

7. pyruvate formate lyase, EC 2.3.1.54
   CoA + Pyruvate -> Acetyl-CoA + Formate  (cytosol)
   Genes: g.242786.CDS.1781 or g.242786.CDS.1576

8. Acetyl-CoA:carbon-dioxide ligase (ADP-forming), EC 6.4.1.2
   Acetyl-CoA + Carboxybiotin-carboxyl-carrier protein -> Holocarboxylase (biotin covalent bound to Lys residue of apoC) + Malonyl-CoA  (cytosol)
   Genes: g.242786.CDS.2342 and g.242786.CDS.2342

9. Pyruvate-flavodoxin oxidoreductase (EC 1.2.7.-), EC 1.2.7.1
   Acetyl-CoA + CO2 + Reduced ferredoxin <-> CoA + Oxidized ferredoxin + H+ + Pyruvate  (cytosol)
   Genes: g.242786.CDS.1993

10. phosphotransacetylase, EC 2.3.1.8
   Acetyl-CoA + phosphate <-> Acetyl phosphate + CoA  (cytosol)

11. acetate kinase, EC 2.7.2.1
   Acetate + ATP <-> Acetyl phosphate + ADP  (cytosol)

12. acylphosphatase (2), EC 3.6.1.7
   Acetyl phosphate + H2O -> Acetate + H+ + phosphate  (cytosol)
   Genes: g.242786.CDS.1717

13. S lactate acetaldehyde lyase formate forming
   L-lactate -> Acetaldehyde + Formate  (cytosol)
   Genes: g.242786.CDS.837

14. L-Lactate dehydrogenase, irreversible
   2 Ferricytochrome c + L-lactate -> 2 Ferrocytochrome C + 2 H+ + Pyruvate  (cytosol)
   Genes: g.242786.CDS.1125 or g.242786.CDS.674

15. L-Lactate dehydrogenase (ubiquinone), EC 1.1.2.3
   L-lactate + Ubiquinone-8 -> Pyruvate + Ubiquinol-8  (cytosol)
   Genes: g.242786.CDS.1125 or g.242786.CDS.674

16. L-Lactate dehydrogenase (menaquinone), EC 1.1.2.3
   L-lactate + Menaquinone 8 -> Menaquinol 8 + Pyruvate  (cytosol)
   Genes: g.242786.CDS.674 or g.242786.CDS.1125

17. Malic Enzyme (NADP), EC 1.1.1.40
   L-malate + NADP+ -> CO2 + NADPH + Pyruvate  (cytosol)
   Genes: g.242786.CDS.712

Genes: g.242786.CDS.2342, g.242786.CDS.1717, g.242786.CDS.501, g.242786.CDS.2409, g.242786.CDS.1412, g.242786.CDS.1284, g.242786.CDS.1121, g.242786.CDS.1182, g.242786.CDS.1410, g.242786.CDS.1547, g.242786.CDS.1734, g.242786.CDS.837, g.242786.CDS.1364, g.242786.CDS.1125, g.242786.CDS.674, g.242786.CDS.712, g.242786.CDS.2260, g.242786.CDS.1781, g.242786.CDS.1576, g.242786.CDS.1993

Subsystem: Pyruvate metabolism